Gzmbl1
Organism: Rattus norvegicus (translated from human by orthology)
Evidence: text mining, prediction, high-throughput screens or automatic expansion of pathway diagrams; not curated as such by hand
Identifier: F1M7H8

Text-mined or predicted regulation:
Bcl6 induces transcription of Gzmbl1 [ExTRI; PMID 17125145]
Elf4 induces transcription of Gzmbl1 [ExTRI; PMID 21118521]
Esr1 induces transcription of Gzmbl1 [ExTRI; PMID 22753943]
Foxp1 (Forkhead box protein P1) induces transcription of Gzmbl1 [ExTRI; PMID 25238097]
Prdm1 induces transcription of Gzmbl1 [GEREDB; PMID 17182561]
Runx1 induces transcription of Gzmbl1 [ExTRI, PAZAR, DoRothEA confidence D; PMID 17325341]
Tfap2a induces transcription of Gzmbl1 [ExTRI; PMID 2233710]
Transcription factors without a cited paper, each regulates transcription of Gzmbl1: A0A8I5ZMQ8, Foxa1, Hnf4a [PAZAR, DoRothEA confidence D]